Organism: Amborella trichopoda
Source: MapMan bin assignment (PLAZA 5.0)

MUS81-dependent (3):
ATR0721G017, ATR0721G036, ATR0800G169

MUS81-independent (3):
ATR0827G052, ATR1098G002, ATR1145G086

Holliday junction resolvase (1):
ATR0757G016

Holliday junction resolvase (1):
ATR0680G303

MapMan bin: Cell cycle organisation > mitosis and meiosis > meiotic recombination > meiotic crossover > class II interference-insensitive crossover pathway
Identifier: 13.3.5.5.2
Parent bin: Cell cycle organisation > mitosis and meiosis > meiotic recombination > meiotic crossover
Child terms with annotated genes: Cell cycle organisation > mitosis and meiosis > meiotic recombination > meiotic crossover > class II interference-insensitive crossover pathway > MUS81-dependent pathway (3); Cell cycle organisation > mitosis and meiosis > meiotic recombination > meiotic crossover > class II interference-insensitive crossover pathway > MUS81-independent pathway (3); Cell cycle organisation > mitosis and meiosis > meiotic recombination > meiotic crossover > class II interference-insensitive crossover pathway > Holliday junction resolvase (GEN1) (1); Cell cycle organisation > mitosis and meiosis > meiotic recombination > meiotic crossover > class II interference-insensitive crossover pathway > Holliday junction resolvase (SEND1) (1)
